A KEGG organism pathway
Organism: Pseudomonas tussilaginis (Prokaryotes > Bacteria > other Gammaproteobacteria > Pseudomonas)
Genes are placed on KEGG's reference pathway by orthology. The organism may not use every step.
Only part of this genome's gene assignments is listed here.

Reactions:
* Acetoacetate <=> (R)-3-Hydroxybutanoate. (R)-3-Hydroxybutanoate + NAD+ <=> Acetoacetate + NADH + H+ (R01361, EC 1.1.1.30). Catalysed by 3-hydroxybutyrate dehydrogenase: hbdH (QC631_012800).
* Succinate <=> Fumarate. Quinone + Succinate <=> Hydroquinone + Fumarate (R02164, EC 1.3.5.1). Catalysed by succinate dehydrogenase flavoprotein subunit: sdhA (QC631_017065).
* Pyruvate => (S)-2-Acetolactate. (S)-2-Acetolactate + CO2 <=> 2 Pyruvate (R00226, EC 2.2.1.6). Catalysed by acetolactate synthase I/III small subunit: ilvN (QC631_003070).
* Butanoyl-CoA => Crotonoyl-CoA. Butanoyl-CoA + FAD <=> FADH2 + Crotonoyl-CoA (R01175, EC 1.3.8.1). Catalysed by butyryl-CoA dehydrogenase: QC631_016400.
* Crotonoyl-CoA <=> (S)-3-Hydroxybutanoyl-CoA. (S)-3-Hydroxybutanoyl-CoA <=> Crotonoyl-CoA + H2O (R03026, EC 4.2.1.17). Catalysed by 3-hydroxyacyl-CoA dehydrogenase / enoyl-CoA hydratase / 3-hydroxybutyryl-CoA epimerase / enoyl-CoA isomerase: fadB (QC631_007560).
* (S)-3-Hydroxybutanoyl-CoA <=> Acetoacetyl-CoA. (S)-3-Hydroxybutanoyl-CoA + NAD+ <=> Acetoacetyl-CoA + NADH + H+ (R01975, EC 1.1.1.35). Catalysed by 3-hydroxyacyl-CoA dehydrogenase / enoyl-CoA hydratase / 3-hydroxybutyryl-CoA epimerase / enoyl-CoA isomerase: fadB.
* (S)-3-Hydroxybutanoyl-CoA <=> (R)-3-Hydroxybutanoyl-CoA (R03276, EC 5.1.2.3). Catalysed by 3-hydroxyacyl-CoA dehydrogenase / enoyl-CoA hydratase / 3-hydroxybutyryl-CoA epimerase / enoyl-CoA isomerase: fadB.

This pathway is Butanoate metabolism - Pseudomonas tussilaginis.
KEGG pathway ptus00650
Class: Metabolism > Carbohydrate metabolism
